Pathway: Glycerolipid metabolism - Streptomyces drozdowiczii
KEGG pathway sdrz00561
Organism: Streptomyces drozdowiczii (Prokaryotes > Bacteria > Actinomycetota > Streptomyces)
Genes are placed on KEGG's reference pathway by orthology. The organism may not use every step.
Class: Metabolism > Lipid metabolism

[Reactions]
* 1-Acyl-sn-glycerol 3-phosphate => Phosphatidate. Phosphatidate + CoA <=> 1-Acyl-sn-glycerol 3-phosphate + Acyl-CoA (R02241, EC 2.3.1.51). Catalysed by 1-acyl-sn-glycerol-3-phosphate acyltransferase: NEH16_23510, NEH16_25305, NEH16_26280, NEH16_27755.
* sn-Glycerol 3-phosphate => Glycerol. sn-Glycerol 3-phosphate + H2O <=> Glycerol + Orthophosphate (R00841, EC 3.1.3.21). Catalysed by glycerol-1-phosphatase: NEH16_25160.
* Glycerol => sn-Glycerol 3-phosphate. ATP + Glycerol <=> ADP + sn-Glycerol 3-phosphate (R00847, EC 2.7.1.30). Catalysed by glycerol kinase: glpK (NEH16_25800).
* 1,2-Diacyl-sn-glycerol => Phosphatidate. ATP + 1,2-Diacyl-sn-glycerol <=> ADP + Phosphatidate (R02240, EC 2.7.1.107). Catalysed by diacylglycerol kinase (ATP): NEH16_25945.
* Digalactosyl-diacylglycerol => 1,2-Diacyl-3-beta-D-galactosyl-sn-glycerol. Digalactosyl-diacylglycerol + H2O <=> 1,2-Diacyl-3-beta-D-galactosyl-sn-glycerol + D-Galactose (R04470, EC 3.2.1.22). Catalysed by alpha-galactosidase: NEH16_02865, NEH16_28545.
* Glycerone => Glycerone phosphate. Phosphoenolpyruvate + Glycerone <=> Pyruvate + Glycerone phosphate (R01012, EC 2.7.1.121). Catalysed by phosphoenolpyruvate---glycerone phosphotransferase subunit DhaK: NEH16_29970; phosphoenolpyruvate---glycerone phosphotransferase subunit DhaL: dhaL (NEH16_29185), dhaL (NEH16_29965); phosphoenolpyruvate---glycerone phosphotransferase subunit DhaM: NEH16_29180.
* D-Glyceraldehyde <=> D-Glycerate. D-Glyceraldehyde + NAD+ + H2O <=> D-Glycerate + NADH + H+ (R01752, EC 1.2.1.3). Catalysed by aldehyde dehydrogenase (NAD+): NEH16_11715, NEH16_17470, NEH16_25480.
* D-Glycerate => 2-Phospho-D-glycerate. D-Glycerate + ATP <=> 2-Phospho-D-glycerate + ADP (R08572, EC 2.7.1.165). Catalysed by glycerate 2-kinase: NEH16_04340.
